Various types of N-glycan biosynthesis - Bombus affinis (rusty patched bumble bee)
KEGG pathway baff00513
Organism: Bombus affinis (rusty patched bumble bee) (Eukaryotes > Animals > Insects > Hymenoptera)
Genes are placed on KEGG's reference pathway by orthology. The organism may not use every step.
Class: Metabolism > Glycan biosynthesis and metabolism

## Reactions
- (Glc)3 (GlcNAc)2 (Man)9 (PP-Dol)1 + Protein asparagine => Dolichyl diphosphate + (Glc)3 (GlcNAc)2 (Man)9 (Asn)1. Protein asparagine + G00008 <=> Dolichyl diphosphate + G00009 (R05976, EC 2.4.99.18). Catalysed by dolichyl-diphosphooligosaccharide---protein glycosyltransferase subunit 4: 126922122; dolichyl-diphosphooligosaccharide---protein glycosyltransferase: Stt3A (126917699), Stt3B (126922091); dolichyl-diphosphooligosaccharide---protein glycosyltransferase subunit 1 (ribophorin I): Rpn1 (126920153); dolichyl-diphosphooligosaccharide---protein glycosyltransferase subunit 2 (ribophorin II): OstDelta (126928796); dolichyl-diphosphooligosaccharide---protein glycosyltransferase subunit DAD1/OST2: Dad1 (126925576); dolichyl-diphosphooligosaccharide---protein glycosyltransferase subunit DDOST/WBP1: Ost48 (126925448); dolichyl-diphosphooligosaccharide---protein glycosyltransferase subunit MAGT1/TUSC3: Ostgamma (126914720); oligosaccharyltransferase complex subunit OSTC: 126923204; transmembrane protein 258: kud (126925077); dolichyl-diphosphooligosaccharide--protein glycosyltransferase subunit KCP2: 126925815.
- (GlcNAc)2 (Man)9 (Asn)1 => (GlcNAc)2 (Man)8 (Asn)1. H2O + G00011 <=> D-Mannose + G10694 (R06722, EC 3.2.1.209). Catalysed by endoplasmic reticulum Man9GlcNAc2 1,2-alpha-mannosidase: alpha-Man-Ib (126923414).
- (GlcNAc)2 (Man)8 (Asn)1 => (GlcNAc)2 (Man)5 (Asn)1. G10694 + 3 H2O <=> G00012 + 3 D-Mannose (R12479, EC 3.2.1.113). Catalysed by mannosyl-oligosaccharide alpha-1,2-mannosidase: 126914699.
- (GlcNAc)2 (Man)5 (Asn)1 => (GlcNAc)3 (Man)5 (Asn)1. UDP-N-acetyl-D-glucosamine + G00012 <=> UDP + G00013 (R05983, EC 2.4.1.101). Catalysed by alpha-1,3-mannosyl-glycoprotein beta-1,2-N-acetylglucosaminyltransferase: Mgat1 (126925764).
- (GlcNAc)3 (Man)5 (Asn)1 => (GlcNAc)3 (Man)3 (Asn)1. G00013 + 2 H2O <=> G00014 + 2 alpha-D-Mannose (R05984, EC 3.2.1.114). Catalysed by alpha-mannosidase II: alpha-Man-IIa (126921954).
- (GlcNAc)3 (Man)3 (Asn)1 => (GlcNAc)4 (Man)3 (Asn)1. UDP-N-acetyl-D-glucosamine + G00014 <=> UDP + G00015 (R05985, EC 2.4.1.143). Catalysed by alpha-1,6-mannosyl-glycoprotein beta-1,2-N-acetylglucosaminyltransferase: Mgat2 (126924572).
- (GlcNAc)4 (Man)3 (Asn)1 => Core fucose. GDP-L-fucose + G00015 <=> GDP + Core fucose (R05988, EC 2.4.1.68). Catalysed by glycoprotein 6-alpha-L-fucosyltransferase: FucT6 (126925019).
- (GlcNAc)4 (Man)3 (Xyl)1 (Asn)1 => (GlcNAc)4 (LFuc)1 (Man)3 (Xyl)1 (Asn)1. GDP-L-fucose + G00179 <=> GDP + G13056 (R09318, EC 2.4.1.214). Catalysed by glycoprotein 3-alpha-L-fucosyltransferase: FucTA (126914519).
- (GlcNAc)3 (Man)3 (Asn)1 => (GlcNAc)3 (LFuc)1 (Man)3 (Asn)1. GDP-L-fucose + G00014 <=> GDP + G10770 (R09319, EC 2.4.1.68). Catalysed by glycoprotein 6-alpha-L-fucosyltransferase: FucT6.
- (Gal)1 (GlcNAc)3 (LFuc)1 (Man)3 (Asn)1 => (Gal)1 (GlcNAc)2 (LFuc)1 (Man)3 (Asn)1. G13057 + H2O <=> N-Acetyl-D-glucosamine + G13058 (R09323, EC 3.2.1.52). Catalysed by hexosaminidase: 126919738, 126923273.
- (Gal)1 (GlcNAc)2 (LFuc)1 (Man)3 (Asn)1 => (Gal)1 (GlcNAc)2 (LFuc)2 (Man)3 (Asn)1. GDP-L-fucose + G13058 <=> GDP + G13059 (R09324, EC 2.4.1.-). Catalysed by alpha-1,3-fucosyltransferase: FucTC (126919258).
- (GlcNAc)3 (LFuc)1 (Man)3 (Asn)1 => (GlcNAc)3 (LFuc)2 (Man)3. GDP-L-fucose + G10770 <=> GDP + G05477 (R11318, EC 2.4.1.214). Catalysed by glycoprotein 3-alpha-L-fucosyltransferase: FucTA.
- (GlcNAc)3 (LFuc)2 (Man)3 => (GlcNAc)2 (LFuc)2 (Man)3 (Asn)1. G05477 + H2O <=> G10920 + N-Acetyl-D-glucosamine (R11317, EC 3.2.1.52). Catalysed by beta-hexosaminidase Fdl: fdl (126920225).
- UDP-N-acetyl-D-glucosamine + N-Acetyl-D-glucosaminyldiphosphodolichol <=> UDP + N,N'-Chitobiosyldiphosphodolichol (R05970, EC 2.4.1.141). Catalysed by beta-1,4-N-acetylglucosaminyltransferase: Alg13 (126914767); beta-1,4-N-acetylglucosaminyltransferase: Alg14 (126914222).
- GDP-D-mannose + N,N'-Chitobiosyldiphosphodolichol <=> GDP + G00003 (R05972, EC 2.4.1.142). Catalysed by beta-1,4-mannosyltransferase: Alg1 (126917520).
- GDP-D-mannose + G00003 <=> GDP + G00004 (R05973, EC 2.4.1.132). Catalysed by alpha-1,3/alpha-1,6-mannosyltransferase: Alg2 (126920259).
- UDP-N-acetyl-D-glucosamine + G00015 <=> UDP + G00020 (R05987, EC 2.4.1.145). Catalysed by alpha-1,3-mannosylglycoprotein beta-1,4-N-acetylglucosaminyltransferase A/B: Mgat4a (126918772).
- G00005 + GDP-D-mannose <=> G10526 + GDP (R06127, EC 2.4.1.131). Catalysed by alpha-1,2-mannosyltransferase: Alg11 (126926546).
- G10526 + GDP-D-mannose <=> G00006 + GDP (R06128, EC 2.4.1.131). Catalysed by alpha-1,2-mannosyltransferase: Alg11.
- GDP-D-mannose + G00004 <=> GDP + G00005 (R06238, EC 2.4.1.257). Catalysed by alpha-1,3/alpha-1,6-mannosyltransferase: Alg2.
- Dolichyl phosphate D-mannose + G00006 <=> Dolichyl phosphate + G10595 (R06258, EC 2.4.1.258). Catalysed by alpha-1,3-mannosyltransferase: Alg3 (126915704).
- Dolichyl phosphate D-mannose + G10596 <=> Dolichyl phosphate + G10597 (R06260, EC 2.4.1.260). Catalysed by alpha-1,6-mannosyltransferase: Alg12 (126926025).
- Dolichyl phosphate D-mannose + G10597 <=> Dolichyl phosphate + G00007 (R06261, EC 2.4.1.261). Catalysed by alpha-1,2-mannosyltransferase: Alg9 (126920593).

## Interactions and regulation (reference wiring, genes placed by orthology)
- Key: -> activation, -| inhibition, => induced expression, =| repressed expression, --- binding, -+- dissociation, ..> indirect effect, -/- lost interaction, ... state change.
- alpha-Man-Ib is linked to 126914699 [MAN1A_C] (relation type not given)
- 126914699 [MAN1A_C] is linked to Mgat1 (relation type not given)
- Mgat1 is linked to alpha-Man-IIa (relation type not given)
- alpha-Man-IIa is linked to Mgat2 (relation type not given)
- FucTA is linked to Hexo1/126920605 [HEXA_B] (relation type not given)

## Other genes on the map
- Hexo1 (126919939): chitooligosaccharidolytic beta-N-acetylglucosaminidase [K12373; EC 3.2.1.52]
- 126920605: beta-hexosaminidase subunit beta-like [K12373; EC 3.2.1.52]

## Modules complete in this genome
- N-glycosylation by oligosaccharyltransferase (M00072)
